AMP biosynthesis via de novo pathway in Variovorax paradoxus

Class: Purine metabolism. Proteins placed by automatic annotation (unreviewed entries).

Sub-pathway: AMP from IMP
Step 1 of 2: adenylosuccinate synthase (EC 6.3.4.4). Genes: purA (VPARA_29310, A0A0H2M1F9)
  IMP + L-aspartate + GTP = N(6)-(1,2-dicarboxyethyl)-AMP + GDP + phosphate + 2 H(+) [RHEA:15753]
Step 2 of 2: adenylosuccinate lyase (EC 4.3.2.2). Genes: purB2 (VPARA_43110, A0A0H2LWT7)
  (2S)-2-[5-amino-1-(5-phospho-beta-D-ribosyl)imidazole-4-carboxamido]succinate = 5-amino-1-(5-phospho-beta-D-ribosyl)imidazole-4-carboxamide + fumarate [RHEA:23920]
  N(6)-(1,2-dicarboxyethyl)-AMP = fumarate + AMP [RHEA:16853]

Not placed at a step:
Other members. Genes: purB1 (VPARA_27730, A0A0H2M5N8)
